FMN biosynthesis in Chania multitudinisentens RB-25

Class: Cofactor biosynthesis. Proteins placed by automatic annotation (unreviewed entries).

Sub-pathway: FMN from riboflavin (ATP route)
Step 1 of 1: riboflavin kinase (EC 2.7.1.26); FAD synthase (EC 2.7.7.2). Genes: Z042_17115 (W0LBA3)
  riboflavin + ATP = FMN + ADP + H(+) [RHEA:14357]
  FMN + ATP + H(+) = FAD + diphosphate [RHEA:17237]
